Transferases: acyltransferases (EC 2.3) in the metabolic network bigg_iJO1366 of Escherichia coli (strain K12)

- Glutathione hydralase (periplasmic) (GTHRDHpp): glutathione + H2O => L-cysteinylglycine + L-glutamate [periplasmic space]. Genes: ggt. EC 2.3.2.2, 3.4.19.13
- 3-oxo-5,6-dehydrosuberyl-CoA thiolase (OXDHCOAT): CoA + 3-oxo-5,6-didehydrosuberyl-CoA => acetyl-CoA + 2,3-dehydroadipyl-CoA [cytoplasm]. Genes: paaG and paaJ. EC 2.3.1.223
- Beta-ketoacyl-ACP synthase (KAS14): Acetyl-[pcp] + carboxyacetyl-[acyl-carrier protein] => acyl carrier protein + CO2 + acetoacetyl-[acp] [cytoplasm]. Genes: fabB or fabF. EC 2.3.1.179, 2.3.1.41
- Malonyl-CoA-ACP transacylase (MCOATA): malonyl-CoA + acyl carrier protein <=> CoA + carboxyacetyl-[acyl-carrier protein] [cytoplasm]. Genes: acpP and fabD. EC 2.3.1.39
- UDP-3-O-(3-hydroxymyristoyl)glucosamine acyltransferase (U23GAAT): UDP-3-O-[(3R)-3-hydroxytetradecanoyl]-alpha-D-glucosamine + (3R)-3-Hydroxytetradecanoyl-[acyl-carrier protein] => acyl carrier protein + UDP-2-N,3-O-bis[(3R)-3-hydroxytetradecanoyl]-alpha-D-glucosamine [cytoplasm]. Genes: lpxD. EC 2.3.1.191
- UDP-N-acetylglucosamine acyltransferase (UAGAAT): UDP-N-acetyl-alpha-D-glucosamine + (3R)-3-Hydroxytetradecanoyl-[acyl-carrier protein] <=> UDP-3-O-(3-hydroxytetradecanoyl)-N-acetylglucosamine + acyl carrier protein [cytoplasm]. Genes: acpP and lpxA. EC 2.3.1.129
- 2-acyl-glycerophospho-ethanolamine acyltransferase (n-C18:0) (2AGPEAT180): ATP + octadecanoate + 2-octadecanoyl-sn-glycero-3-phosphoethanolamine zwitterion => diphosphate + AMP + 1,2-distearoylphosphatidylethanolamine [cytoplasm]. Genes: aas. EC 2.3.1.40
- Acetyl-CoA C-acyltransferase (butanoyl-CoA) (r) (ACACT2r): acetyl-CoA + butanoyl-CoA <=> 3-oxohexanoyl-CoA + CoA [cytoplasm]. Genes: fadA or fadI. EC 2.3.1.16
- Acetyl-CoA ACP transacylase (ACOATA): acetyl-CoA + acyl carrier protein <=> CoA + Acetyl-[pcp] [cytoplasm]. Genes: acpP and fabH. EC 2.3.1.180
- 8-amino-7-oxononanoate synthase (AOXSr2): L-alanine + 6-carboxyhexanoyl-CoA => acyl carrier protein + CO2 + (8S)-8-amino-7-oxononanoate [cytoplasm]. Genes: bioF. EC 2.3.1.47
- Glycine C-acetyltransferase (GLYAT): acetyl-CoA + glycine <=> (2S)-2-amino-3-oxobutanoate + CoA [cytoplasm]. Genes: kbl. EC 2.3.1.29
- Homoserine O-succinyltransferase (HSST): succinyl-CoA + L-homoserine => CoA + O-succinyl-L-homoserine [cytoplasm]. Genes: metA. EC 2.3.1.46
- 2-isopropylmalate synthase (IPPS): acetyl-CoA + 3-methyl-2-oxobutanoate + H2O => CoA + H(+) + (2S)-2-isopropylmalate [cytoplasm]. Genes: leuA. EC 2.3.3.13
- 2-Oxobutanoate formate lyase (OBTFL): CoA + 2-oxobutanoate => propanoyl-CoA + formate [cytoplasm]. Genes: (grcA and pflA and pflB) or (pflA and pflB) or (pflA and tdcE). EC 2.3.1.54
- Phosphate acetyltransferase (PTA2): propanoyl-CoA + phosphate => CoA + propanoyl phosphate [cytoplasm]. Genes: pta. EC 2.3.1.8
- Pyruvate formate lyase (PFL): CoA + pyruvate => acetyl-CoA + formate [cytoplasm]. Genes: (grcA and pflA and pflB) or (pflD and pflC) or (pflA and pflB) or (pflA and tdcE). EC 2.3.1.54
- Phosphotransacetylase (PTAr): acetyl-CoA + phosphate <=> CoA + acetyl phosphate [cytoplasm]. Genes: eutD or pta. EC 2.3.1.8
- Serine O-acetyltransferase (SERAT): acetyl-CoA + L-serine <=> CoA + O-acetyl-L-serine [cytoplasm]. Genes: cysE. EC 2.3.1.30
- Spermidine acetyltransferase (SPMDAT1): acetyl-CoA + spermidine => CoA + H(+) + N(1)-acetylspermidine [cytoplasm]. Genes: speG. EC 2.3.1.57
- Spermidine acetyltransferase (N8) (SPMDAT2): acetyl-CoA + spermidine => CoA + N(8)-acetylspermidine + H(+) [cytoplasm]. Genes: speG. EC 2.3.1.57
- Tetrahydrodipicolinate succinylase (THDPS): succinyl-CoA + (S)-2,3,4,5-tetrahydrodipicolinate + H2O => CoA + (S)-2-succinylamino-6-oxoheptanedioate [cytoplasm]. Genes: dapD. EC 2.3.1.117
- D-glucose O-acetyltransferase (GLCATr): acetyl-CoA + D-glucose <=> CoA + 6-O-acetyl-beta-D-glucose [cytoplasm]. Genes: maa. EC 2.3.1.79
- Beta-ketoacyl-ACP synthase (2) (KAS15): acetyl-CoA + carboxyacetyl-[acyl-carrier protein] => CoA + CO2 + acetoacetyl-[acp] [cytoplasm]. Genes: fabH. EC 2.3.1.180
- Maltose O-acetyltransferase (MALTATr): acetyl-CoA + D-maltose <=> CoA + 1-O-acetylmaltose [cytoplasm]. Genes: maa. EC 2.3.1.79
- Acetyl-CoA C-acyltransferase (decanoyl-CoA) (r) (ACACT5r): decanoyl-CoA + acetyl-CoA <=> CoA + 3-oxododecanoyl-CoA [cytoplasm]. Genes: fadA or fadI. EC 2.3.1.16
- 3-oxoadipyl-CoA thiolase (3OXCOAT): 3-oxoadipyl-CoA + CoA => acetyl-CoA + succinyl-CoA [cytoplasm]. Genes: paaJ. EC 2.3.1.174
- Acetyl-CoA C-acetyltransferase (ACACT1r): acetoacetyl-CoA + CoA <=> 2 acetyl-CoA [cytoplasm]. Genes: atoB or fadA or fadI. EC 2.3.1.16, 2.3.1.9
- Acetyl-CoA C-acyltransferase (hexanoyl-CoA) (r) (ACACT3r): 3-oxooctanoyl-CoA + CoA <=> hexanoyl-CoA + acetyl-CoA [cytoplasm]. Genes: fadA or fadI. EC 2.3.1.16
- Acetyl-CoA C-acyltransferase (octanoyl-CoA) (r) (ACACT4r): octanoyl-CoA + acetyl-CoA <=> 3-oxodecanoyl-CoA + CoA [cytoplasm]. Genes: fadA or fadI. EC 2.3.1.16
- Acetyl-CoA C-acyltransferase (dodecanoyl-CoA) (r) (ACACT6r): dodecanoyl-CoA + acetyl-CoA <=> 3-oxotetradecanoyl-CoA + CoA [cytoplasm]. Genes: fadA or fadI. EC 2.3.1.16
- Acetyl-CoA C-acyltransferase (tetradecanoyl-CoA) (r) (ACACT7r): acetyl-CoA + tetradecanoyl-CoA <=> 3-oxohexadecanoyl-CoA + CoA [cytoplasm]. Genes: fadA or fadI. EC 2.3.1.16
- Acetyl-CoA acyltransferase (hexadecanoyl-CoA), (r) (ACACT8r): acetyl-CoA + hexadecanoyl-CoA <=> 3-oxooctadecanoyl-CoA + CoA [cytoplasm]. Genes: fadA or fadI. EC 2.3.1.16
- Acetyl-CoA:anthranilate acetyltransferase (ACANTHAT): acetyl-CoA + anthranilate => CoA + N-acetylanthranilate [cytoplasm]. Genes: nhoA. EC 2.3.1.118
- Arginine succinyltransferase (AST): succinyl-CoA + L-arginine => CoA + N(2)-succinyl-L-arginine + H(+) [cytoplasm]. Genes: astA. EC 2.3.1.109
- Citrate synthase (CS): acetyl-CoA + oxaloacetate + H2O => citrate + CoA + H(+) [cytoplasm]. Genes: gltA. EC 2.3.3.16
- Glucosamine-1-phosphate N-acetyltransferase (G1PACT): acetyl-CoA + alpha-D-glucosamine 1-phosphate => CoA + N-acetyl-alpha-D-glucosamine 1-phosphate + H(+) [cytoplasm]. Genes: glmU. EC 2.3.1.157
- DTDP-4-amino-4,6-dideoxy-D-glucose acetyltransferase (TDPADGAT): acetyl-CoA + dTDP-4-amino-4,6-dideoxy-alpha-D-glucose => CoA + dTDP-4-acetamido-4,6-dideoxy-alpha-D-galactose + H(+) [cytoplasm]. Genes: rffC. EC 2.3.1.210
- Glycerol-3-phosphate acyltransferase (C16:0) (G3PAT160): sn-glycerol 3-phosphate + palmitoyl-[acyl-carrier protein] => acyl carrier protein + 1-hexadecanoyl-sn-glycero-3-phosphate [cytoplasm]. Genes: acpP and plsB. EC 2.3.1.15
- Malate synthase (MALS): acetyl-CoA + glyoxylate + H2O => CoA + (S)-malate + H(+) [cytoplasm]. Genes: aceB or glcB. EC 2.3.3.9
- 2-methylcitrate synthase (MCITS): propanoyl-CoA + oxaloacetate + H2O => CoA + 2-methylcitrate + H(+) [cytoplasm]. Genes: prpC. EC 2.3.3.5
- N-acetylglutamate synthase (ACGS): acetyl-CoA + L-glutamate => CoA + N-acetyl-L-glutamate + H(+) [cytoplasm]. Genes: argA. EC 2.3.1.1
- 2-acyl-glycerophospho-ethanolamine acyltransferase (n-C16:0) (2AGPEAT160): hexadecanoate + ATP + 2-hexadecanoyl-sn-glycero-3-phosphoethanolamine => diphosphate + AMP + 1,2-dihexadecanoyl-sn-glycero-3-phosphoethanolamine [cytoplasm]. Genes: aas. EC 2.3.1.40
- 3-oxoacyl-[acyl-carrier-protein] synthase (n-C10:0) (3OAS100): carboxyacetyl-[acyl-carrier protein] + Octanoyl-ACP (n-C8:0ACP) => acyl carrier protein + CO2 + 3-Oxodecanoyl-[acyl-carrier protein] [cytoplasm]. Genes: fabB or fabF. EC 2.3.1.86
- 3-oxoacyl-[acyl-carrier-protein] synthase (n-C12:0) (3OAS120): carboxyacetyl-[acyl-carrier protein] + Decanoyl-ACP (n-C10:0ACP) => acyl carrier protein + CO2 + 3-Oxododecanoyl-[acyl-carrier protein] [cytoplasm]. Genes: fabB or fabF. EC 2.3.1.86
- 3-oxoacyl-[acyl-carrier-protein] synthase (n-C12:1) (3OAS121): Cis-dec-3-enoyl-[acyl-carrier protein] (n-C10:1) + carboxyacetyl-[acyl-carrier protein] => acyl carrier protein + CO2 + 3-oxo-cis-dodec-5-enoyl-[acyl-carrier protein] [cytoplasm]. Genes: fabB. EC 2.3.1.41
- 3-oxoacyl-[acyl-carrier-protein] synthase (n-C14:0) (3OAS140): Dodecanoyl-[acyl-carrier protein] + carboxyacetyl-[acyl-carrier protein] => acyl carrier protein + CO2 + 3-Oxotetradecanoyl-[acyl-carrier protein] [cytoplasm]. Genes: fabB or fabF. EC 2.3.1.86
- 3-oxoacyl-[acyl-carrier-protein] synthase (n-C14:1) (3OAS141): Cis-dodec-5-enoyl-[acyl-carrier protein] (n-C12:1) + carboxyacetyl-[acyl-carrier protein] => acyl carrier protein + CO2 + 3-oxo-cis-myristol-7-eoyl-[acyl-carrier protein] [cytoplasm]. Genes: fabB. EC 2.3.1.41
- 3-oxoacyl-[acyl-carrier-protein] synthase (n-C16:0) (3OAS160): myristoyl-[acyl-carrier protein] + carboxyacetyl-[acyl-carrier protein] => acyl carrier protein + CO2 + 3-Oxohexadecanoyl-[acyl-carrier protein] [cytoplasm]. Genes: fabB or fabF. EC 2.3.1.86
- 3-oxoacyl-[acyl-carrier-protein] synthase (n-C16:1) (3OAS161): Cis-tetradec-7-enoyl-[acyl-carrier protein] (n-C14:1) + carboxyacetyl-[acyl-carrier protein] => acyl carrier protein + CO2 + 3-oxo-cis-palm-9-eoyl-[acyl-carrier protein] [cytoplasm]. Genes: fabB. EC 2.3.1.41
- 3-oxoacyl-[acyl-carrier-protein] synthase (n-C18:0) (3OAS180): palmitoyl-[acyl-carrier protein] + carboxyacetyl-[acyl-carrier protein] => acyl carrier protein + CO2 + 3-Oxooctadecanoyl-[acyl-carrier protein] [cytoplasm]. Genes: fabB or fabF. EC 2.3.1.41
- 3-oxoacyl-[acyl-carrier-protein] synthase (n-C18:1) (3OAS181): carboxyacetyl-[acyl-carrier protein] + Cis-hexadec-9-enoyl-[acyl-carrier protein] (n-C16:1) => acyl carrier protein + CO2 + 3-oxo-cis-vacc-11-enoyl-[acyl-carrier protein] [cytoplasm]. Genes: fabF. EC 2.3.1.179
- 3-oxoacyl-[acyl-carrier-protein] synthase (n-C6:0) (3OAS60): carboxyacetyl-[acyl-carrier protein] + Butyryl-ACP (n-C4:0ACP) => acyl carrier protein + CO2 + 3-Oxohexanoyl-[acyl-carrier protein] [cytoplasm]. Genes: fabB or fabF. EC 2.3.1.86
- 3-oxoacyl-[acyl-carrier-protein] synthase (n-C8:0) (3OAS80): Hexanoyl-[acp] + carboxyacetyl-[acyl-carrier protein] => acyl carrier protein + CO2 + 3-Oxooctanoyl-[acyl-carrier protein] [cytoplasm]. Genes: fabB or fabF. EC 2.3.1.86
- 1-tetradecanoyl-sn-glycerol 3-phosphate O-acyltransferase (n-C12:0) (AGPAT120): 1-dodecanoyl-sn-glycerol 3-phosphate + Dodecanoyl-[acyl-carrier protein] => acyl carrier protein + 1,2-didodecanoyl-sn-glycerol 3-phosphate [cytoplasm]. Genes: plsC. EC 2.3.1.51
- 1-tetradecanoyl-sn-glycerol 3-phosphate O-acyltransferase (n-C14:0) (AGPAT140): 1-tetradecanoyl-sn-glycerol 3-phosphate + myristoyl-[acyl-carrier protein] => acyl carrier protein + dimyristoyl phosphatidic acid [cytoplasm]. Genes: plsC. EC 2.3.1.51
- 1-tetradec-7-enoyl-sn-glycerol 3-phosphate O-acyltransferase (n-C14:1) (AGPAT141): Cis-tetradec-7-enoyl-[acyl-carrier protein] (n-C14:1) + 1-(7Z-tetradecenoyl)-sn-glycero-3-phosphate(2-) => acyl carrier protein + 1,2-ditetradec-7-enoyl-sn-glycerol 3-phosphate [cytoplasm]. Genes: plsC. EC 2.3.1.51
- 1-hexadecanoyl-sn-glycerol 3-phosphate O-acyltransferase (n-C16:0) (AGPAT160): palmitoyl-[acyl-carrier protein] + 1-hexadecanoyl-sn-glycero-3-phosphate => acyl carrier protein + 1,2-dihexadecanoyl-sn-glycero-3-phosphate [cytoplasm]. Genes: plsC. EC 2.3.1.51
- 1-hexadec-7-enoyl-sn-glycerol 3-phosphate O-acyltransferase (n-C16:1) (AGPAT161): Cis-hexadec-9-enoyl-[acyl-carrier protein] (n-C16:1) + 1-hexadec-9-enoyl-sn-glycerol 3-phosphate => acyl carrier protein + 1,2-dihexadec-9-enoyl-sn-glycerol 3-phosphate [cytoplasm]. Genes: plsC. EC 2.3.1.51
- 1-octadecanoyl-sn-glycerol 3-phosphate O-acyltransferase (n-C18:0) (AGPAT180): Octadecanoyl-ACP (n-C18:0ACP) + 1-octadecanoyl-sn-glycero-3-phosphate => 3-(Phosphonooxy)-1,2-propanediyl dioctadecanoate + acyl carrier protein [cytoplasm]. Genes: plsC. EC 2.3.1.51
- 1-octadec-7-enoyl-sn-glycerol 3-phosphate O-acyltransferase (n-C18:1) (AGPAT181): 1-(11E-octadecenoyl)-sn-glycero-3-phosphate + Cis-octadec-11-enoyl-[acyl-carrier protein] (n-C18:1) => acyl carrier protein + 1,2-dioctadec-11-enoyl-sn-glycerol 3-phosphate [cytoplasm]. Genes: plsC. EC 2.3.1.51
- Enoyl-[acyl-carrier-protein] reductase (NADH) (n-C10:0) (EAR100x): NADH + Trans-Dec-2-enoyl-[acyl-carrier protein] => NAD(+) + Decanoyl-ACP (n-C10:0ACP) [cytoplasm]. Genes: fabI. EC 2.3.1.-
- Enoyl-[acyl-carrier-protein] reductase (NADPH) (n-C10:0) (EAR100y): NADPH + Trans-Dec-2-enoyl-[acyl-carrier protein] => NADP(+) + Decanoyl-ACP (n-C10:0ACP) [cytoplasm]. Genes: fabI. EC 2.3.1.86
- Enoyl-[acyl-carrier-protein] reductase (NADH) (n-C14:0) (EAR140x): NADH + Trans-Tetradec-2-enoyl-[acyl-carrier protein] => NAD(+) + myristoyl-[acyl-carrier protein] [cytoplasm]. Genes: fabI. EC 2.3.1.-
- Enoyl-[acyl-carrier-protein] reductase (NADPH) (n-C14:0) (EAR140y): NADPH + Trans-Tetradec-2-enoyl-[acyl-carrier protein] => NADP(+) + myristoyl-[acyl-carrier protein] [cytoplasm]. Genes: fabI. EC 2.3.1.86
- Enoyl-[acyl-carrier-protein] reductase (NADH) (n-C4:0) (EAR40x): NADH + But-2-enoyl-[acyl-carrier protein] => NAD(+) + Butyryl-ACP (n-C4:0ACP) [cytoplasm]. Genes: fabI. EC 2.3.1.-
- Enoyl-[acyl-carrier-protein] reductase (NADPH) (n-C4:0) (EAR40y): NADPH + But-2-enoyl-[acyl-carrier protein] => NADP(+) + Butyryl-ACP (n-C4:0ACP) [cytoplasm]. Genes: fabI. EC 2.3.1.86
- Enoyl-[acyl-carrier-protein] reductase (NADH) (n-C6:0) (EAR60x): NADH + Trans-Hex-2-enoyl-[acyl-carrier protein] => NAD(+) + Hexanoyl-[acp] [cytoplasm]. Genes: fabI. EC 2.3.1.-
- Enoyl-[acyl-carrier-protein] reductase (NADPH) (n-C6:0) (EAR60y): NADPH + Trans-Hex-2-enoyl-[acyl-carrier protein] => NADP(+) + Hexanoyl-[acp] [cytoplasm]. Genes: fabI. EC 2.3.1.86
- Enoyl-[acyl-carrier-protein] reductase (NADH) (n-C8:0) (EAR80x): NADH + Trans-Oct-2-enoyl-[acyl-carrier protein] => NAD(+) + Octanoyl-ACP (n-C8:0ACP) [cytoplasm]. Genes: fabI. EC 2.3.1.-
- Enoyl-[acyl-carrier-protein] reductase (NADPH) (n-C8:0) (EAR80y): NADPH + Trans-Oct-2-enoyl-[acyl-carrier protein] => NADP(+) + Octanoyl-ACP (n-C8:0ACP) [cytoplasm]. Genes: fabI. EC 2.3.1.86
- Endotoxin Synthesis (lauroyl transferase) (EDTXS1): alpha-Kdo-(2->4)-alpha-Kdo-(2->6)-lipid IVA (E. coli) + Dodecanoyl-[acyl-carrier protein] => acyl carrier protein + KDO(2)-lipid IV(A) with laurate [cytoplasm]. Genes: lpxL. EC 2.3.1.241
- Endotoxin Synthesis (myristoyl transferase) (EDTXS2): myristoyl-[acyl-carrier protein] + KDO(2)-lipid IV(A) with laurate => acyl carrier protein + alpha-Kdo-(2->4)-alpha-Kdo-(2->6)-lipid A (E. coli) [cytoplasm]. Genes: lpxM. EC 2.3.1.243
- Glycerol-3-phosphate acyltransferase (C12:0) (G3PAT120): sn-glycerol 3-phosphate + Dodecanoyl-[acyl-carrier protein] => 1-dodecanoyl-sn-glycerol 3-phosphate + acyl carrier protein [cytoplasm]. Genes: acpP and plsB. EC 2.3.1.15
- Glycerol-3-phosphate acyltransferase (C14:0) (G3PAT140): sn-glycerol 3-phosphate + myristoyl-[acyl-carrier protein] => 1-tetradecanoyl-sn-glycerol 3-phosphate + acyl carrier protein [cytoplasm]. Genes: acpP and plsB. EC 2.3.1.15
- Glycerol-3-phosphate acyltransferase (C14:1) (G3PAT141): sn-glycerol 3-phosphate + Cis-tetradec-7-enoyl-[acyl-carrier protein] (n-C14:1) => acyl carrier protein + 1-(7Z-tetradecenoyl)-sn-glycero-3-phosphate(2-) [cytoplasm]. Genes: acpP and plsB. EC 2.3.1.15
- Glycerol-3-phosphate acyltransferase (C16:1) (G3PAT161): sn-glycerol 3-phosphate + Cis-hexadec-9-enoyl-[acyl-carrier protein] (n-C16:1) => acyl carrier protein + 1-hexadec-9-enoyl-sn-glycerol 3-phosphate [cytoplasm]. Genes: acpP and plsB. EC 2.3.1.15
- Glycerol-3-phosphate acyltransferase (C18:0) (G3PAT180): sn-glycerol 3-phosphate + Octadecanoyl-ACP (n-C18:0ACP) => acyl carrier protein + 1-octadecanoyl-sn-glycero-3-phosphate [cytoplasm]. Genes: acpP and plsB. EC 2.3.1.15
- Glycerol-3-phosphate acyltransferase (C18:1) (G3PAT181): sn-glycerol 3-phosphate + Cis-octadec-11-enoyl-[acyl-carrier protein] (n-C18:1) => 1-(11E-octadecenoyl)-sn-glycero-3-phosphate + acyl carrier protein [cytoplasm]. Genes: acpP and plsB. EC 2.3.1.15
